FAD biosynthesis in Carboxydothermus pertinax

Class: Cofactor biosynthesis. Proteins placed by automatic annotation (unreviewed entries).

Sub-pathway: FAD from FMN
Step 1 of 1: FAD synthase (EC 2.7.7.2); riboflavin kinase (EC 2.7.1.26). Genes: cpu_20050 (A0A1L8CX33)
  FMN + ATP + H(+) = FAD + diphosphate [RHEA:17237]
  riboflavin + ATP = FMN + ADP + H(+) [RHEA:14357]
